Organism: Eragrostis curvula
Source: MapMan bin assignment (PLAZA 5.0)

Oleoyl-ACP thioesterase (1):
EJB05_42237

Palmitoyl-ACP thioesterase (5):
EJB05_26081, EJB05_57112, EJB05_46343, EJB05_41443, EJB05_29921

MapMan bin: Lipid metabolism > fatty acid biosynthesis > plastidial fatty acid synthase (ptFAS) system > termination of fatty acid chains
Identifier: 5.1.4.7
Parent bin: Lipid metabolism > fatty acid biosynthesis > plastidial fatty acid synthase (ptFAS) system
Child terms with annotated genes: Lipid metabolism > fatty acid biosynthesis > plastidial fatty acid synthase (ptFAS) system > termination of fatty acid chains > oleoyl-ACP thioesterase (FATA) (1); Lipid metabolism > fatty acid biosynthesis > plastidial fatty acid synthase (ptFAS) system > termination of fatty acid chains > palmitoyl-ACP thioesterase (FATB) (5)
